One subsystem of Paraburkholderia_fungorum_MAG_02_testmultiplegenomes (TheMEMOLab/SalmonMicrobialGenomeAtlas_SMGA), a genome-scale metabolic model of Paraburkholderia fungorum: 170 reactions and 370 genes (part 1 of 3).
The model file names no subsystems; reactions are grouped by the subsystem or pathway that their identifiers have in BiGG, VMH, KEGG or MetaCyc, so a group may be only a fragment of its pathway.

- Trehalose [extracellular space] + Phosphoenolpyruvate [cytosol] ⇌ Pyruvate [cytosol] + Alpha,alpha'-Trehalose 6-phosphate [cytosol]. trehalose transport via PEP Pyr PTS, encoded by Paraburkholderia_fungorum_MAG_02__testmultiplegenomes.RAST.CDS.8606 or Paraburkholderia_fungorum_MAG_02__testmultiplegenomes.RAST.CDS.8574.
- N-Acetyl-D-glucosamine [extracellular space] + Phosphoenolpyruvate [cytosol] ⇌ Pyruvate [cytosol] + N-Acetyl-D-glucosamine 6-phosphate [cytosol]. N Acetyl D glucosamine transport via PEP Pyr PTS, encoded by Paraburkholderia_fungorum_MAG_02__testmultiplegenomes.RAST.CDS.8574 or Paraburkholderia_fungorum_MAG_02__testmultiplegenomes.RAST.CDS.8606.
- Arbutin [extracellular space] + Phosphoenolpyruvate [cytosol] ⇌ Pyruvate [cytosol] + Arbutin 6-phosphate [cytosol]. arbutin transport via PEP Pyr PTS, encoded by Paraburkholderia_fungorum_MAG_02__testmultiplegenomes.RAST.CDS.8574 or Paraburkholderia_fungorum_MAG_02__testmultiplegenomes.RAST.CDS.8606.
- D-Fructose [extracellular space] + Phosphoenolpyruvate [cytosol] ⇌ Pyruvate [cytosol] + D-Fructose 1-phosphate [cytosol]. D fructose transport via PEP Pyr PTS, encoded by Paraburkholderia_fungorum_MAG_02__testmultiplegenomes.RAST.CDS.8574 or Paraburkholderia_fungorum_MAG_02__testmultiplegenomes.RAST.CDS.8606.
- Galactitol [extracellular space] + Phosphoenolpyruvate [cytosol] ⇌ Pyruvate [cytosol] + Galactitol 1-phosphate [cytosol]. Galactitol transport via PEP Pyr PTS, encoded by Paraburkholderia_fungorum_MAG_02__testmultiplegenomes.RAST.CDS.8606 or Paraburkholderia_fungorum_MAG_02__testmultiplegenomes.RAST.CDS.8574.
- D-Glucosamine [extracellular space] + Phosphoenolpyruvate [cytosol] ⇌ Pyruvate [cytosol] + D-Glucosamine 6-phosphate [cytosol]. D glucosamine transport via PEP Pyr PTS, encoded by Paraburkholderia_fungorum_MAG_02__testmultiplegenomes.RAST.CDS.8606 or Paraburkholderia_fungorum_MAG_02__testmultiplegenomes.RAST.CDS.8574.
- Maltose [extracellular space] + Phosphoenolpyruvate [cytosol] ⇌ Pyruvate [cytosol] + Maltose 6'-phosphate [cytosol]. maltose transport via PEP Pyr PTS, encoded by Paraburkholderia_fungorum_MAG_02__testmultiplegenomes.RAST.CDS.8574 or Paraburkholderia_fungorum_MAG_02__testmultiplegenomes.RAST.CDS.8606.
- D-Mannose [extracellular space] + Phosphoenolpyruvate [cytosol] ⇌ Pyruvate [cytosol] + D-Mannose 6-phosphate [cytosol]. D mannose transport via PEP Pyr PTS, encoded by Paraburkholderia_fungorum_MAG_02__testmultiplegenomes.RAST.CDS.8574 or Paraburkholderia_fungorum_MAG_02__testmultiplegenomes.RAST.CDS.8606.
- D-Mannitol [extracellular space] + Phosphoenolpyruvate [cytosol] ⇌ Pyruvate [cytosol] + D-Mannitol 1-phosphate [cytosol]. mannitol transport via PEP Pyr PTS, encoded by Paraburkholderia_fungorum_MAG_02__testmultiplegenomes.RAST.CDS.8606 or Paraburkholderia_fungorum_MAG_02__testmultiplegenomes.RAST.CDS.8574.
- Salicin [extracellular space] + Phosphoenolpyruvate [cytosol] ⇌ Pyruvate [cytosol] + salc6p [cytosol]. salicin transport via PEP Pyr PTS, encoded by Paraburkholderia_fungorum_MAG_02__testmultiplegenomes.RAST.CDS.8606 or Paraburkholderia_fungorum_MAG_02__testmultiplegenomes.RAST.CDS.8574.
- Sucrose [extracellular space] + Phosphoenolpyruvate [cytosol] ⇌ Pyruvate [cytosol] + Sucrose 6-phosphate [cytosol]. sucrose transport via PEP Pyr PTS, encoded by Paraburkholderia_fungorum_MAG_02__testmultiplegenomes.RAST.CDS.8574 or Paraburkholderia_fungorum_MAG_02__testmultiplegenomes.RAST.CDS.8606.
- D-Sorbitol [extracellular space] + Phosphoenolpyruvate [cytosol] ⇌ Pyruvate [cytosol] + D-Sorbitol 6-phosphate [cytosol]. D sorbitol transport via PEP Pyr PTS periplasm, encoded by Paraburkholderia_fungorum_MAG_02__testmultiplegenomes.RAST.CDS.8574 or Paraburkholderia_fungorum_MAG_02__testmultiplegenomes.RAST.CDS.8606.
- ATP [cytosol] + H2O [cytosol] + Phosphate [extracellular space] → H+ [cytosol] + ADP [cytosol] + 2 Phosphate [cytosol]. phosphate transporting ATPase (EC 3.6.3.27, 3.A.1.7.-, 7.3.2.1), encoded by (Paraburkholderia_fungorum_MAG_02__testmultiplegenomes.RAST.CDS.5391 or Paraburkholderia_fungorum_MAG_02__testmultiplegenomes.RAST.CDS.3085) or Paraburkholderia_fungorum_MAG_02__testmultiplegenomes.RAST.CDS.3084 or Paraburkholderia_fungorum_MAG_02__testmultiplegenomes.RAST.CDS.3082 or (Paraburkholderia_fungorum_MAG_02__testmultiplegenomes.RAST.CDS.402 or Paraburkholderia_fungorum_MAG_02__testmultiplegenomes.RAST.CDS.3997) or Paraburkholderia_fungorum_MAG_02__testmultiplegenomes.RAST.CDS.3083.
- ATP [cytosol] + H2O [cytosol] + Protoheme [extracellular space] ⇌ H+ [cytosol] + ADP [cytosol] + Phosphate [cytosol] + Protoheme [cytosol]. Heme transport via ABC system, encoded by unknown gene.
- ATP [cytosol] + H2O [cytosol] + L-Aspartate [extracellular space] → H+ [cytosol] + ADP [cytosol] + Phosphate [cytosol] + L-Aspartate [cytosol]. ATP phosphohydrolase polar amino acid importing (EC 3.6.3.21), encoded by (Paraburkholderia_fungorum_MAG_02__testmultiplegenomes.RAST.CDS.7843 or Paraburkholderia_fungorum_MAG_02__testmultiplegenomes.RAST.CDS.7149) or (Paraburkholderia_fungorum_MAG_02__testmultiplegenomes.RAST.CDS.7841 or Paraburkholderia_fungorum_MAG_02__testmultiplegenomes.RAST.CDS.7147) or Paraburkholderia_fungorum_MAG_02__testmultiplegenomes.RAST.CDS.7842 or (Paraburkholderia_fungorum_MAG_02__testmultiplegenomes.RAST.CDS.3056 or Paraburkholderia_fungorum_MAG_02__testmultiplegenomes.RAST.CDS.7840).
- L-Aspartate [extracellular space] + H+ [extracellular space] ⇌ H+ [cytosol] + L-Aspartate [cytosol]. TRANS RXNBWI 115637cemaizeexpL ASPARTATE, encoded by unknown gene.
- ATP [cytosol] + H2O [cytosol] + Sulfate [extracellular space] → H+ [cytosol] + ADP [cytosol] + Phosphate [cytosol] + Sulfate [cytosol]. sulfate transporting ATPase (EC 3.6.3.25), encoded by Paraburkholderia_fungorum_MAG_02__testmultiplegenomes.RAST.CDS.34 and Paraburkholderia_fungorum_MAG_02__testmultiplegenomes.RAST.CDS.35 and (Paraburkholderia_fungorum_MAG_02__testmultiplegenomes.RAST.CDS.340 or Paraburkholderia_fungorum_MAG_02__testmultiplegenomes.RAST.CDS.33) and (Paraburkholderia_fungorum_MAG_02__testmultiplegenomes.RAST.CDS.36 or Paraburkholderia_fungorum_MAG_02__testmultiplegenomes.RAST.CDS.8622).
- ATP [cytosol] + H2O [cytosol] + L-Glutamine [extracellular space] → H+ [cytosol] + ADP [cytosol] + Phosphate [cytosol] + L-Glutamine [cytosol]. ATP phosphohydrolase polar amino acid importing (EC 3.6.3.21, 7.4.2.1), encoded by Paraburkholderia_fungorum_MAG_02__testmultiplegenomes.RAST.CDS.883 or (Paraburkholderia_fungorum_MAG_02__testmultiplegenomes.RAST.CDS.2456 or Paraburkholderia_fungorum_MAG_02__testmultiplegenomes.RAST.CDS.881) or Paraburkholderia_fungorum_MAG_02__testmultiplegenomes.RAST.CDS.882.
- L-Glutamine [extracellular space] + H+ [extracellular space] ⇌ H+ [cytosol] + L-Glutamine [cytosol]. TRANS RXNBWI 115637cemaizeexpGLN, encoded by unknown gene.
- ATP [cytosol] + H2O [cytosol] + Ornithine [extracellular space] → H+ [cytosol] + ADP [cytosol] + Phosphate [cytosol] + Ornithine [cytosol]. ornithine transport via ABC system (EC 3.6.3.21), encoded by Paraburkholderia_fungorum_MAG_02__testmultiplegenomes.RAST.CDS.642 or (Paraburkholderia_fungorum_MAG_02__testmultiplegenomes.RAST.CDS.2260 or Paraburkholderia_fungorum_MAG_02__testmultiplegenomes.RAST.CDS.3598 or Paraburkholderia_fungorum_MAG_02__testmultiplegenomes.RAST.CDS.643) or (Paraburkholderia_fungorum_MAG_02__testmultiplegenomes.RAST.CDS.2262 or Paraburkholderia_fungorum_MAG_02__testmultiplegenomes.RAST.CDS.645 or Paraburkholderia_fungorum_MAG_02__testmultiplegenomes.RAST.CDS.3596) or (Paraburkholderia_fungorum_MAG_02__testmultiplegenomes.RAST.CDS.644 or Paraburkholderia_fungorum_MAG_02__testmultiplegenomes.RAST.CDS.3597 or Paraburkholderia_fungorum_MAG_02__testmultiplegenomes.RAST.CDS.2261).
- ATP [cytosol] + H2O [cytosol] + Urea [extracellular space] → H+ [cytosol] + ADP [cytosol] + Phosphate [cytosol] + Urea [cytosol]. Urea ABC transport, encoded by (Paraburkholderia_fungorum_MAG_02__testmultiplegenomes.RAST.CDS.7093 or Paraburkholderia_fungorum_MAG_02__testmultiplegenomes.RAST.CDS.1992 or Paraburkholderia_fungorum_MAG_02__testmultiplegenomes.RAST.CDS.741 or Paraburkholderia_fungorum_MAG_02__testmultiplegenomes.RAST.CDS.2080 or Paraburkholderia_fungorum_MAG_02__testmultiplegenomes.RAST.CDS.4548 or Paraburkholderia_fungorum_MAG_02__testmultiplegenomes.RAST.CDS.1470) or (Paraburkholderia_fungorum_MAG_02__testmultiplegenomes.RAST.CDS.7091 or Paraburkholderia_fungorum_MAG_02__testmultiplegenomes.RAST.CDS.1990 or Paraburkholderia_fungorum_MAG_02__testmultiplegenomes.RAST.CDS.739 or Paraburkholderia_fungorum_MAG_02__testmultiplegenomes.RAST.CDS.4550) or (Paraburkholderia_fungorum_MAG_02__testmultiplegenomes.RAST.CDS.4547 or Paraburkholderia_fungorum_MAG_02__testmultiplegenomes.RAST.CDS.2081 or Paraburkholderia_fungorum_MAG_02__testmultiplegenomes.RAST.CDS.7094 or Paraburkholderia_fungorum_MAG_02__testmultiplegenomes.RAST.CDS.742 or Paraburkholderia_fungorum_MAG_02__testmultiplegenomes.RAST.CDS.1469) or (Paraburkholderia_fungorum_MAG_02__testmultiplegenomes.RAST.CDS.7095 or Paraburkholderia_fungorum_MAG_02__testmultiplegenomes.RAST.CDS.743) or (Paraburkholderia_fungorum_MAG_02__testmultiplegenomes.RAST.CDS.7092 or Paraburkholderia_fungorum_MAG_02__testmultiplegenomes.RAST.CDS.1991 or Paraburkholderia_fungorum_MAG_02__testmultiplegenomes.RAST.CDS.4549 or Paraburkholderia_fungorum_MAG_02__testmultiplegenomes.RAST.CDS.1471 or Paraburkholderia_fungorum_MAG_02__testmultiplegenomes.RAST.CDS.2079 or Paraburkholderia_fungorum_MAG_02__testmultiplegenomes.RAST.CDS.740).
- Urea [extracellular space] ⇌ Urea [cytosol]. TRANS RXN4LZ 7041ce, encoded by Paraburkholderia_fungorum_MAG_02__testmultiplegenomes.RAST.CDS.690.
- ATP [cytosol] + H2O [cytosol] + Glycerol 3-phosphate [extracellular space] → H+ [cytosol] + ADP [cytosol] + Phosphate [cytosol] + Glycerol 3-phosphate [cytosol]. ATP phosphohydrolase glycerol 3 phosphate importing (EC 3.6.3.20, 7.6.2.j), encoded by (Paraburkholderia_fungorum_MAG_02__testmultiplegenomes.RAST.CDS.965 or Paraburkholderia_fungorum_MAG_02__testmultiplegenomes.RAST.CDS.6575) or Paraburkholderia_fungorum_MAG_02__testmultiplegenomes.RAST.CDS.6578 or (Paraburkholderia_fungorum_MAG_02__testmultiplegenomes.RAST.CDS.6576 or Paraburkholderia_fungorum_MAG_02__testmultiplegenomes.RAST.CDS.2785) or (Paraburkholderia_fungorum_MAG_02__testmultiplegenomes.RAST.CDS.6577 or Paraburkholderia_fungorum_MAG_02__testmultiplegenomes.RAST.CDS.3313).
- ATP [cytosol] + H2O [cytosol] + D-Ribose [extracellular space] → H+ [cytosol] + ADP [cytosol] + Phosphate [cytosol] + D-Ribose [cytosol]. monosaccharide transporting ATPase (EC 3.6.3.17), encoded by Paraburkholderia_fungorum_MAG_02__testmultiplegenomes.RAST.CDS.3325 or (Paraburkholderia_fungorum_MAG_02__testmultiplegenomes.RAST.CDS.8399 or Paraburkholderia_fungorum_MAG_02__testmultiplegenomes.RAST.CDS.3323) or Paraburkholderia_fungorum_MAG_02__testmultiplegenomes.RAST.CDS.3324.
- ATP [cytosol] + H2O [cytosol] + L-Leucine [extracellular space] → H+ [cytosol] + ADP [cytosol] + Phosphate [cytosol] + L-Leucine [cytosol]. nonpolar amino acid transporting ATPase (EC 3.6.3.22), encoded by (Paraburkholderia_fungorum_MAG_02__testmultiplegenomes.RAST.CDS.443 or Paraburkholderia_fungorum_MAG_02__testmultiplegenomes.RAST.CDS.3465) or (Paraburkholderia_fungorum_MAG_02__testmultiplegenomes.RAST.CDS.708 or Paraburkholderia_fungorum_MAG_02__testmultiplegenomes.RAST.CDS.3466) or (Paraburkholderia_fungorum_MAG_02__testmultiplegenomes.RAST.CDS.706 or Paraburkholderia_fungorum_MAG_02__testmultiplegenomes.RAST.CDS.6620) or (Paraburkholderia_fungorum_MAG_02__testmultiplegenomes.RAST.CDS.2183 or Paraburkholderia_fungorum_MAG_02__testmultiplegenomes.RAST.CDS.5432 or Paraburkholderia_fungorum_MAG_02__testmultiplegenomes.RAST.CDS.7475) or (Paraburkholderia_fungorum_MAG_02__testmultiplegenomes.RAST.CDS.7474 or Paraburkholderia_fungorum_MAG_02__testmultiplegenomes.RAST.CDS.2184 or Paraburkholderia_fungorum_MAG_02__testmultiplegenomes.RAST.CDS.5431) or (Paraburkholderia_fungorum_MAG_02__testmultiplegenomes.RAST.CDS.442 or Paraburkholderia_fungorum_MAG_02__testmultiplegenomes.RAST.CDS.3464) or (Paraburkholderia_fungorum_MAG_02__testmultiplegenomes.RAST.CDS.709 or Paraburkholderia_fungorum_MAG_02__testmultiplegenomes.RAST.CDS.2082 or Paraburkholderia_fungorum_MAG_02__testmultiplegenomes.RAST.CDS.1468 or Paraburkholderia_fungorum_MAG_02__testmultiplegenomes.RAST.CDS.3467 or Paraburkholderia_fungorum_MAG_02__testmultiplegenomes.RAST.CDS.444).
- H+ [extracellular space] + L-Leucine [extracellular space] ⇌ H+ [cytosol] + L-Leucine [cytosol]. TRANS RXNBWI 115637cemaizeexpLEU, encoded by unknown gene.
- ATP [cytosol] + H2O [cytosol] + Putrescine [extracellular space] → H+ [cytosol] + ADP [cytosol] + Phosphate [cytosol] + Putrescine [cytosol]. putrescine transport via ABC system (EC 3.6.3.31), encoded by ((Paraburkholderia_fungorum_MAG_02__testmultiplegenomes.RAST.CDS.8260 or Paraburkholderia_fungorum_MAG_02__testmultiplegenomes.RAST.CDS.3877) and (Paraburkholderia_fungorum_MAG_02__testmultiplegenomes.RAST.CDS.3875 or Paraburkholderia_fungorum_MAG_02__testmultiplegenomes.RAST.CDS.8262) and (Paraburkholderia_fungorum_MAG_02__testmultiplegenomes.RAST.CDS.8261 or Paraburkholderia_fungorum_MAG_02__testmultiplegenomes.RAST.CDS.3876)) or Paraburkholderia_fungorum_MAG_02__testmultiplegenomes.RAST.CDS.3763 or Paraburkholderia_fungorum_MAG_02__testmultiplegenomes.RAST.CDS.3760 or (Paraburkholderia_fungorum_MAG_02__testmultiplegenomes.RAST.CDS.8259 or Paraburkholderia_fungorum_MAG_02__testmultiplegenomes.RAST.CDS.5702 or Paraburkholderia_fungorum_MAG_02__testmultiplegenomes.RAST.CDS.1183 or Paraburkholderia_fungorum_MAG_02__testmultiplegenomes.RAST.CDS.6648 or Paraburkholderia_fungorum_MAG_02__testmultiplegenomes.RAST.CDS.2556 or Paraburkholderia_fungorum_MAG_02__testmultiplegenomes.RAST.CDS.14) or Paraburkholderia_fungorum_MAG_02__testmultiplegenomes.RAST.CDS.3759 or Paraburkholderia_fungorum_MAG_02__testmultiplegenomes.RAST.CDS.3762.
- H+ [extracellular space] + Putrescine [extracellular space] ⇌ H+ [cytosol] + Putrescine [cytosol]. Transport of putrescine extracellular, encoded by unknown gene.
- ATP [cytosol] + H2O [cytosol] + L-Histidine [extracellular space] → H+ [cytosol] + ADP [cytosol] + Phosphate [cytosol] + L-Histidine [cytosol]. ATP phosphohydrolase polar amino acid importing (EC 3.6.3.21), encoded by (Paraburkholderia_fungorum_MAG_02__testmultiplegenomes.RAST.CDS.644 or Paraburkholderia_fungorum_MAG_02__testmultiplegenomes.RAST.CDS.3597 or Paraburkholderia_fungorum_MAG_02__testmultiplegenomes.RAST.CDS.2261) or (Paraburkholderia_fungorum_MAG_02__testmultiplegenomes.RAST.CDS.3598 or Paraburkholderia_fungorum_MAG_02__testmultiplegenomes.RAST.CDS.643 or Paraburkholderia_fungorum_MAG_02__testmultiplegenomes.RAST.CDS.2260) or Paraburkholderia_fungorum_MAG_02__testmultiplegenomes.RAST.CDS.642 or (Paraburkholderia_fungorum_MAG_02__testmultiplegenomes.RAST.CDS.645 or Paraburkholderia_fungorum_MAG_02__testmultiplegenomes.RAST.CDS.2262 or Paraburkholderia_fungorum_MAG_02__testmultiplegenomes.RAST.CDS.3596).
- H+ [extracellular space] + L-Histidine [extracellular space] ⇌ H+ [cytosol] + L-Histidine [cytosol]. TRANS RXNBWI 115637cemaizeexpHIS, encoded by unknown gene.
- ATP [cytosol] + H2O [cytosol] + D-Xylose [extracellular space] → H+ [cytosol] + ADP [cytosol] + Phosphate [cytosol] + D-Xylose [cytosol]. D xylose transport via ABC system, encoded by (Paraburkholderia_fungorum_MAG_02__testmultiplegenomes.RAST.CDS.6641 or Paraburkholderia_fungorum_MAG_02__testmultiplegenomes.RAST.CDS.1164) or (Paraburkholderia_fungorum_MAG_02__testmultiplegenomes.RAST.CDS.6640 or Paraburkholderia_fungorum_MAG_02__testmultiplegenomes.RAST.CDS.1165) or (Paraburkholderia_fungorum_MAG_02__testmultiplegenomes.RAST.CDS.6639 or Paraburkholderia_fungorum_MAG_02__testmultiplegenomes.RAST.CDS.1166).
- ATP [cytosol] + H2O [cytosol] + L-Valine [extracellular space] → H+ [cytosol] + ADP [cytosol] + Phosphate [cytosol] + L-Valine [cytosol]. nonpolar amino acid transporting ATPase (EC 3.6.3.22), encoded by (Paraburkholderia_fungorum_MAG_02__testmultiplegenomes.RAST.CDS.3465 or Paraburkholderia_fungorum_MAG_02__testmultiplegenomes.RAST.CDS.443) or (Paraburkholderia_fungorum_MAG_02__testmultiplegenomes.RAST.CDS.3466 or Paraburkholderia_fungorum_MAG_02__testmultiplegenomes.RAST.CDS.708) or (Paraburkholderia_fungorum_MAG_02__testmultiplegenomes.RAST.CDS.6620 or Paraburkholderia_fungorum_MAG_02__testmultiplegenomes.RAST.CDS.706) or (Paraburkholderia_fungorum_MAG_02__testmultiplegenomes.RAST.CDS.3464 or Paraburkholderia_fungorum_MAG_02__testmultiplegenomes.RAST.CDS.442) or (Paraburkholderia_fungorum_MAG_02__testmultiplegenomes.RAST.CDS.1468 or Paraburkholderia_fungorum_MAG_02__testmultiplegenomes.RAST.CDS.2082 or Paraburkholderia_fungorum_MAG_02__testmultiplegenomes.RAST.CDS.709 or Paraburkholderia_fungorum_MAG_02__testmultiplegenomes.RAST.CDS.3467 or Paraburkholderia_fungorum_MAG_02__testmultiplegenomes.RAST.CDS.444).
- H+ [extracellular space] + L-Valine [extracellular space] ⇌ H+ [cytosol] + L-Valine [cytosol]. TRANS RXNBWI 115637cemaizeexpVAL, encoded by unknown gene.
- ATP [cytosol] + H2O [cytosol] + Maltose [extracellular space] → H+ [cytosol] + ADP [cytosol] + Phosphate [cytosol] + Maltose [cytosol]. TRANS RXNAVI 26732cebrachyexpCPD 3609 (EC 3.6.3.18, 3.6.3.19, 3.A.1.1.-), encoded by (Paraburkholderia_fungorum_MAG_02__testmultiplegenomes.RAST.CDS.8623 or Paraburkholderia_fungorum_MAG_02__testmultiplegenomes.RAST.CDS.7433 or Paraburkholderia_fungorum_MAG_02__testmultiplegenomes.RAST.CDS.4651 or Paraburkholderia_fungorum_MAG_02__testmultiplegenomes.RAST.CDS.3539 or Paraburkholderia_fungorum_MAG_02__testmultiplegenomes.RAST.CDS.1262 or Paraburkholderia_fungorum_MAG_02__testmultiplegenomes.RAST.CDS.3314) or Paraburkholderia_fungorum_MAG_02__testmultiplegenomes.RAST.CDS.7128 or (Paraburkholderia_fungorum_MAG_02__testmultiplegenomes.RAST.CDS.3538 or Paraburkholderia_fungorum_MAG_02__testmultiplegenomes.RAST.CDS.7432 or Paraburkholderia_fungorum_MAG_02__testmultiplegenomes.RAST.CDS.1262 or Paraburkholderia_fungorum_MAG_02__testmultiplegenomes.RAST.CDS.1820) or (Paraburkholderia_fungorum_MAG_02__testmultiplegenomes.RAST.CDS.7131 or Paraburkholderia_fungorum_MAG_02__testmultiplegenomes.RAST.CDS.3310).
- ATP [cytosol] + H2O [cytosol] + Nitrate [extracellular space] → H+ [cytosol] + ADP [cytosol] + Phosphate [cytosol] + Nitrate [cytosol]. nitrate transporting ATPase (EC 3.6.3.26, 7.3.2.e), encoded by Paraburkholderia_fungorum_MAG_02__testmultiplegenomes.RAST.CDS.7649.
- 2 H+ [cytosol] + Nitrate [cytosol] + Ubiquinol-8 [cytosol] → H2O [cytosol] + 2 H+ [extracellular space] + Nitrite [cytosol] + Ubiquinone-8 [cytosol]. Nitrate reductase Ubiquinol 8 periplasm (EC 1.7.99.4), encoded by Paraburkholderia_fungorum_MAG_02__testmultiplegenomes.RAST.CDS.769 and Paraburkholderia_fungorum_MAG_02__testmultiplegenomes.RAST.CDS.772 and Paraburkholderia_fungorum_MAG_02__testmultiplegenomes.RAST.CDS.770 and Paraburkholderia_fungorum_MAG_02__testmultiplegenomes.RAST.CDS.771.
- H+ [extracellular space] + Nitrite [extracellular space] ⇌ H+ [cytosol] + Nitrite [cytosol]. nitrite transport in via proton symport reversible, encoded by Paraburkholderia_fungorum_MAG_02__testmultiplegenomes.RAST.CDS.768 or Paraburkholderia_fungorum_MAG_02__testmultiplegenomes.RAST.CDS.767.
- 2 H+ [cytosol] + Nitrate [cytosol] + Menaquinol 8 [cytosol] → H2O [cytosol] + 2 H+ [extracellular space] + Nitrite [cytosol] + Menaquinone 8 [cytosol]. Nitrate reductase Menaquinol 8 periplasm, encoded by Paraburkholderia_fungorum_MAG_02__testmultiplegenomes.RAST.CDS.769 and Paraburkholderia_fungorum_MAG_02__testmultiplegenomes.RAST.CDS.772 and Paraburkholderia_fungorum_MAG_02__testmultiplegenomes.RAST.CDS.770 and Paraburkholderia_fungorum_MAG_02__testmultiplegenomes.RAST.CDS.771.
- 3 H+ [extracellular space] + Nitrate [cytosol] + cytcr [cytosol] → H2O [cytosol] + Nitrite [cytosol] + cytcox [cytosol]. Nitrate reductase cytochrome c type 2 protons translocated, encoded by Paraburkholderia_fungorum_MAG_02__testmultiplegenomes.RAST.CDS.770 or Paraburkholderia_fungorum_MAG_02__testmultiplegenomes.RAST.CDS.771 or Paraburkholderia_fungorum_MAG_02__testmultiplegenomes.RAST.CDS.772 or Paraburkholderia_fungorum_MAG_02__testmultiplegenomes.RAST.CDS.769.
- ATP [cytosol] + H2O [cytosol] + Taurine [extracellular space] → H+ [cytosol] + ADP [cytosol] + Phosphate [cytosol] + Taurine [cytosol]. ATP phosphohydrolase taurine importing (EC 3.6.3.36, 3.A.1.17.-), encoded by (Paraburkholderia_fungorum_MAG_02__testmultiplegenomes.RAST.CDS.1267 and (Paraburkholderia_fungorum_MAG_02__testmultiplegenomes.RAST.CDS.5596 or Paraburkholderia_fungorum_MAG_02__testmultiplegenomes.RAST.CDS.1268 or Paraburkholderia_fungorum_MAG_02__testmultiplegenomes.RAST.CDS.1269 or Paraburkholderia_fungorum_MAG_02__testmultiplegenomes.RAST.CDS.1904)) or (Paraburkholderia_fungorum_MAG_02__testmultiplegenomes.RAST.CDS.8633 or Paraburkholderia_fungorum_MAG_02__testmultiplegenomes.RAST.CDS.5909 or Paraburkholderia_fungorum_MAG_02__testmultiplegenomes.RAST.CDS.4774) or (Paraburkholderia_fungorum_MAG_02__testmultiplegenomes.RAST.CDS.5910 or Paraburkholderia_fungorum_MAG_02__testmultiplegenomes.RAST.CDS.8632 or Paraburkholderia_fungorum_MAG_02__testmultiplegenomes.RAST.CDS.4773) or (Paraburkholderia_fungorum_MAG_02__testmultiplegenomes.RAST.CDS.4772 or Paraburkholderia_fungorum_MAG_02__testmultiplegenomes.RAST.CDS.8631 or Paraburkholderia_fungorum_MAG_02__testmultiplegenomes.RAST.CDS.5911) or Paraburkholderia_fungorum_MAG_02__testmultiplegenomes.RAST.CDS.7649.
- ATP [cytosol] + H2O [cytosol] + L-Arabinose [extracellular space] → H+ [cytosol] + ADP [cytosol] + Phosphate [cytosol] + L-Arabinose [cytosol]. L arabinose transport via ABC system, encoded by Paraburkholderia_fungorum_MAG_02__testmultiplegenomes.RAST.CDS.4902 or (Paraburkholderia_fungorum_MAG_02__testmultiplegenomes.RAST.CDS.7796 or Paraburkholderia_fungorum_MAG_02__testmultiplegenomes.RAST.CDS.4903) or (Paraburkholderia_fungorum_MAG_02__testmultiplegenomes.RAST.CDS.7797 or Paraburkholderia_fungorum_MAG_02__testmultiplegenomes.RAST.CDS.4904).
- ATP [cytosol] + H2O [cytosol] + Nickel [extracellular space] → H+ [cytosol] + ADP [cytosol] + Phosphate [cytosol] + Nickel [cytosol]. nickel transport via ABC system (EC 3.6.3.24, 7.2.2.i), encoded by Paraburkholderia_fungorum_MAG_02__testmultiplegenomes.RAST.CDS.3478 or (Paraburkholderia_fungorum_MAG_02__testmultiplegenomes.RAST.CDS.6794 or Paraburkholderia_fungorum_MAG_02__testmultiplegenomes.RAST.CDS.403 or Paraburkholderia_fungorum_MAG_02__testmultiplegenomes.RAST.CDS.8022 or Paraburkholderia_fungorum_MAG_02__testmultiplegenomes.RAST.CDS.3429 or Paraburkholderia_fungorum_MAG_02__testmultiplegenomes.RAST.CDS.1280) or (Paraburkholderia_fungorum_MAG_02__testmultiplegenomes.RAST.CDS.6795 or Paraburkholderia_fungorum_MAG_02__testmultiplegenomes.RAST.CDS.8021 or Paraburkholderia_fungorum_MAG_02__testmultiplegenomes.RAST.CDS.3430).
- ATP [cytosol] + H2O [cytosol] + Thiosulfate [extracellular space] → H+ [cytosol] + ADP [cytosol] + Phosphate [cytosol] + Thiosulfate [cytosol]. thiosulfate transport via ABC system (EC 3.6.3.25, 7.3.2.d), encoded by (Paraburkholderia_fungorum_MAG_02__testmultiplegenomes.RAST.CDS.36 or Paraburkholderia_fungorum_MAG_02__testmultiplegenomes.RAST.CDS.8622) or (Paraburkholderia_fungorum_MAG_02__testmultiplegenomes.RAST.CDS.33 or Paraburkholderia_fungorum_MAG_02__testmultiplegenomes.RAST.CDS.340).
- ATP [cytosol] + H2O [cytosol] + L-Isoleucine [extracellular space] → H+ [cytosol] + ADP [cytosol] + Phosphate [cytosol] + L-Isoleucine [cytosol]. nonpolar amino acid transporting ATPase (EC 3.6.3.22), encoded by (Paraburkholderia_fungorum_MAG_02__testmultiplegenomes.RAST.CDS.443 or Paraburkholderia_fungorum_MAG_02__testmultiplegenomes.RAST.CDS.3465) or (Paraburkholderia_fungorum_MAG_02__testmultiplegenomes.RAST.CDS.708 or Paraburkholderia_fungorum_MAG_02__testmultiplegenomes.RAST.CDS.3466) or (Paraburkholderia_fungorum_MAG_02__testmultiplegenomes.RAST.CDS.6620 or Paraburkholderia_fungorum_MAG_02__testmultiplegenomes.RAST.CDS.706) or (Paraburkholderia_fungorum_MAG_02__testmultiplegenomes.RAST.CDS.3464 or Paraburkholderia_fungorum_MAG_02__testmultiplegenomes.RAST.CDS.442) or (Paraburkholderia_fungorum_MAG_02__testmultiplegenomes.RAST.CDS.3467 or Paraburkholderia_fungorum_MAG_02__testmultiplegenomes.RAST.CDS.2082 or Paraburkholderia_fungorum_MAG_02__testmultiplegenomes.RAST.CDS.1468 or Paraburkholderia_fungorum_MAG_02__testmultiplegenomes.RAST.CDS.709 or Paraburkholderia_fungorum_MAG_02__testmultiplegenomes.RAST.CDS.444).
- H+ [extracellular space] + L-Isoleucine [extracellular space] ⇌ H+ [cytosol] + L-Isoleucine [cytosol]. TRANS RXNBWI 115637cemaizeexpILE, encoded by unknown gene.
- ATP [cytosol] + H2O [cytosol] + L-Carnitine [extracellular space] → H+ [cytosol] + ADP [cytosol] + Phosphate [cytosol] + L-Carnitine [cytosol]. Carnitine ABC transport, encoded by Paraburkholderia_fungorum_MAG_02__testmultiplegenomes.RAST.CDS.2198 or Paraburkholderia_fungorum_MAG_02__testmultiplegenomes.RAST.CDS.2288.
- L-Carnitine [extracellular space] + H+ [extracellular space] ⇌ H+ [cytosol] + L-Carnitine [cytosol]. L carnitine outward transport H plus antiport, encoded by Paraburkholderia_fungorum_MAG_02__testmultiplegenomes.RAST.CDS.75.
- ATP [cytosol] + H2O [cytosol] + Glycine betaine [extracellular space] → H+ [cytosol] + ADP [cytosol] + Phosphate [cytosol] + Glycine betaine [cytosol]. Glycine betaine transport via ABC system (EC 3.A.1.12.-), encoded by Paraburkholderia_fungorum_MAG_02__testmultiplegenomes.RAST.CDS.2221 or Paraburkholderia_fungorum_MAG_02__testmultiplegenomes.RAST.CDS.2195 or Paraburkholderia_fungorum_MAG_02__testmultiplegenomes.RAST.CDS.2196.

Subsystem: Transport